MapMan bin: Amino acid metabolism > biosynthesis > aspartate family > aspartate-derived amino acids > lysine
Species: Arabidopsis thaliana
Database: MapMan bin assignment (Mercator4 X4, Ensembl Plants 39)
Identifier: 4.1.2.2.3
Parent bin: Amino acid metabolism > biosynthesis > aspartate family > aspartate-derived amino acids
Child terms with annotated genes: Amino acid metabolism > biosynthesis > aspartate family > aspartate-derived amino acids > lysine > hydroxy-tetrahydrodihydrodipicolinate synthase (1); Amino acid metabolism > biosynthesis > aspartate family > aspartate-derived amino acids > lysine > hydroxy-tetrahydrodihydrodipicolinate reductase (2); Amino acid metabolism > biosynthesis > aspartate family > aspartate-derived amino acids > lysine > diaminopimelate decarboxylase (1)

Amino acid metabolism > biosynthesis > aspartate family > aspartate-derived amino acids > lysine > hydroxy-tetrahydrodihydrodipicolinate synthase (1):
DHDPS1

Amino acid metabolism > biosynthesis > aspartate family > aspartate-derived amino acids > lysine > hydroxy-tetrahydrodihydrodipicolinate reductase (2):
- AT2G44040 (Dihydrodipicolinate reductase, bacterial/plant)
- AT3G59890 (Dihydrodipicolinate reductase, bacterial/plant)

Amino acid metabolism > biosynthesis > aspartate family > aspartate-derived amino acids > lysine > diaminopimelate decarboxylase (1):
- AT3G14390 (Pyridoxal-dependent decarboxylase family protein)
